Organism: Fragaria vesca
Source: MapMan bin assignment (PLAZA 5.0)

Genes assigned to this bin (1):
- FvH4_5g20270

MapMan bin: Cytoskeleton organisation > actin and tubulin folding > CCT chaperonin folding complex > subunit alpha (CCT1)
Identifier: 20.3.1.1
Parent bin: Cytoskeleton organisation > actin and tubulin folding > CCT chaperonin folding complex
